Mitochondrial pyruvate metabolism

Organism: Vitis vinifera
Source: Plant Reactome R-VVN-1119351; GO: pyruvate catabolic process (GO:0042867)

Inferred computationally, by protein orthology, from the curated rice pathway; names of forms and residue numbers follow that pathway's proteins.

Parent pathway: Generation of precursor metabolites and energy

Steps:

Step 1: pyruvate + CoA-SH + NAD+ => acetyl-CoA + CO2 + NADH + H+
Reaction: PYR + CoA-SH + NAD+ => Ac-CoA + CO2 + NADH + H+
Takes place in: mitochondrial matrix
Enzyme or catalyst: PDH complex, obsolete pyruvate dehydrogenase activity
Where:
  PYR = pyruvate
  CoA-SH = coenzyme A(4-)
  Ac-CoA = acetyl-CoA(4-)
  PDH complex = complex of 12 LPD E3:FAD complex, 20 PDH E1 heterotetramer, 20 PDH E2 trimer
  LPD E3:FAD complex = complex of FAD, LPDE3-1 (LOC_OS01G22520.1) (Vitvi05g00207)
  PDH E1 heterotetramer = complex of 2 Ghost homologue of PDHE1A, 2 Ghost homologue of PDHE1B, 2 FAD
  PDH E2 trimer = complex of 3 Ghost homologue of PDHE2
Leads on, in another pathway, to: oxaloacetate + acetyl-CoA + H2O => citrate + CoA-SH (in TCA cycle (plant))

Participating genes (1): Vitvi05g00207